MapMan bin: Carbohydrate metabolism > trehalose metabolism > trehalose-6-phosphate phosphatase
Species: Sorghum bicolor
Database: MapMan bin assignment (PLAZA 5.0)
Identifier: 3.3.2
Parent bin: Carbohydrate metabolism > trehalose metabolism

Genes assigned to this bin (11):
- LOC8080055 (probable trehalose-phosphate phosphatase 8)
- Sobic.002G303900
- LOC8058110 (probable trehalose-phosphate phosphatase 2)
- LOC8061569 (probable trehalose-phosphate phosphatase 3)
- Sobic.008G070200
- LOC8070069 (probable trehalose-phosphate phosphatase 6)
- LOC8066409 (probable trehalose-phosphate phosphatase 4)
- LOC8077127 (probable trehalose-phosphate phosphatase 9)
- LOC8065371 (probable trehalose-phosphate phosphatase 6)
- LOC8063494 (probable trehalose-phosphate phosphatase 3)
- LOC110434966 (probable trehalose-phosphate phosphatase 1)
